Organism: Blautia wexlerae. Proteins placed by automatic annotation (unreviewed entries).

Member: phosphate propanoyltransferase (EC 2.3.1.222). Genes: pduL_1 (BWLFYP14_01560, A0A174NBW8), pduL_2 (BWLFYP14_02711, A0A564WV31)
  propanoyl-CoA + phosphate = propanoyl phosphate + CoA [RHEA:28046]

Pathway: 1,2-propanediol degradation (polyol metabolism) in Blautia wexlerae.
